A KEGG organism pathway
Organism: Leptospira iowaensis (Prokaryotes > Bacteria > Spirochaetota > Leptospira)
Derived from the reference map by orthology, which does not show that the pathway is active here.
Only part of this genome's gene assignments is listed here.

[Genes]
* gspD (AB3N60_08305): general secretion pathway protein D [K02453]
* gspE (AB3N60_08310): general secretion pathway protein E [K02454; EC 7.4.2.8]
* pilM (AB3N60_08345): general secretion pathway protein L [K02461]
* secA (AB3N60_14385): preprotein translocase subunit SecA [K03070; EC 7.4.2.8]
* secE (AB3N60_09820): preprotein translocase subunit SecE [K03073]
* secF (AB3N60_06865): preprotein translocase subunit SecF [K03074]
* secG (AB3N60_10420): preprotein translocase subunit SecG [K03075]
* secY (AB3N60_09655): preprotein translocase subunit SecY [K03076]
* tatC (AB3N60_04710): sec-independent protein translocase protein TatC [K03118]
* yajC (AB3N60_06850): preprotein translocase subunit YajC [K03210]
* yidC (AB3N60_01430): YidC/Oxa1 family membrane protein insertase [K03217]
* AB3N60_04780: TolC family protein [K12340]
* AB3N60_10295: TolC family protein [K12340]

Name of this pathway: Bacterial secretion system - Leptospira iowaensis
KEGG pathway liow03070
Class: Environmental Information Processing > Membrane transport
